Organism: Limihaloglobus sulfuriphilus. Proteins placed by automatic annotation (unreviewed entries).

Other members. Genes: lspA (SMSP2_00725, A0A1Q2MDI4)

Pathway: lipoprotein biosynthesis (signal peptide cleavage) (protein modification) in Limihaloglobus sulfuriphilus.
